A KEGG organism pathway
Organism: Actinomadura sp. WMMB 499 (Prokaryotes > Bacteria > Actinomycetota > Actinomadura)
Derived from the reference map by orthology, which does not show that the pathway is active here.

Reactions
* di-trans,poly-cis-Undecaprenyl diphosphate => di-trans,poly-cis-Undecaprenyl phosphate. di-trans,poly-cis-Undecaprenyl diphosphate + H2O <=> di-trans,poly-cis-Undecaprenyl phosphate + Orthophosphate (R05627, EC 3.6.1.27). Catalysed by undecaprenyl-diphosphatase: F7P10_03640.
* D-Alanine + (DAG)1 (Glc)2 (GlcNAc)1 (Gro)2 (*)1 (P)2 => (Ala)1 (DAG)1 (Glc)2 (GlcNAc)1 (Gro)2 (*)1 (P)2. ATP + D-Alanine + G13185 <=> AMP + Diphosphate + G13186 (R12812, EC 6.1.1.13). Catalysed by D-alanine--poly(phosphoribitol) ligase subunit 1: F7P10_04550.
* D-Alanine + (DAG)1 (Gal)2 (Glc)1 (Gro)2 (*)1 (P)2 => (Ala)1 (DAG)1 (Gal)2 (Glc)1 (Gro)2 (*)1 (P)2. ATP + D-Alanine + G13192 <=> AMP + Diphosphate + G13193 (R12904, EC 6.1.1.13). Catalysed by D-alanine--poly(phosphoribitol) ligase subunit 1: F7P10_04550.
* UDP-N-acetyl-D-glucosamine + di-trans,poly-cis-Undecaprenyl phosphate => N-Acetyl-alpha-D-glucosaminyl-diphospho-ditrans,octacis-undecaprenol. UDP-N-acetyl-D-glucosamine + di-trans,poly-cis-Undecaprenyl phosphate <=> N-Acetyl-alpha-D-glucosaminyl-diphospho-ditrans,octacis-undecaprenol + UMP (R12859, EC 2.7.8.33). Catalysed by UDP-GlcNAc:undecaprenyl-phosphate/decaprenyl-phosphate GlcNAc-1-phosphate transferase: F7P10_27135.
* N-Acetyl-alpha-D-glucosaminyl-diphospho-ditrans,octacis-undecaprenol + UDP-N-acetyl-D-mannosamine => N-Acetyl-beta-D-mannosaminyl-(1->4)-N-acetyl-alpha-D-glucosaminyl-diphospho-ditrans,octacis-undecaprenol. UDP-N-acetyl-D-mannosamine + N-Acetyl-alpha-D-glucosaminyl-diphospho-ditrans,octacis-undecaprenol <=> N-Acetyl-beta-D-mannosaminyl-(1->4)-N-acetyl-alpha-D-glucosaminyl-diphospho-ditrans,octacis-undecaprenol + UDP (R06129, EC 2.4.1.187). Catalysed by N-acetylglucosaminyldiphosphoundecaprenol N-acetyl-beta-D-mannosaminyltransferase: F7P10_29970.
* CDP-glycerol + 4-O-[(2R)-1-Glycerophospho]-N-acetyl-beta-D-mannosaminyl-(1->4)-N-acetyl-alpha-D-glucosaminyl-diphospho-ditrans,octacis-undecaprenol => PolyGroP-WTA. n CDP-glycerol + 4-O-[(2R)-1-Glycerophospho]-N-acetyl-beta-D-mannosaminyl-(1->4)-N-acetyl-alpha-D-glucosaminyl-diphospho-ditrans,octacis-undecaprenol <=> n CMP + PolyGroP-WTA (R12861, EC 2.7.8.12). Catalysed by CDP-glycerol glycerophosphotransferase: F7P10_11955, F7P10_12870, F7P10_12875, F7P10_39280.
* D-Alanine + alpha-Glycosylated WTA => (Ala)1 (Glc)1 (GlcNAc)1 (Gro)2 (ManNAc)1 (*)1 (P)2 (PP-Und)1. ATP + D-Alanine + alpha-Glycosylated WTA <=> AMP + Diphosphate + G13180 (R12863, EC 6.1.1.13). Catalysed by D-alanine--poly(phosphoribitol) ligase subunit 1: F7P10_04550.
* D-Alanine + beta-Glycosylated WTA => (Ala)1 (Glc)1 (GlcNAc)1 (Gro)1 (ManNAc)1 (Rib-ol)2 (*)1 (P)3 (PP-Und)1. ATP + D-Alanine + beta-Glycosylated WTA <=> AMP + Diphosphate + G13171 (R12867, EC 6.1.1.13). Catalysed by D-alanine--poly(phosphoribitol) ligase subunit 1: F7P10_04550.
* D-Alanine + alpha-O-GlcNAcylated WTA => (Ala)1 (GlcNAc)2 (Gro)2 (ManNAc)1 (Rib-ol)1 (*)1 (P)3 (PP-Und)1. ATP + D-Alanine + alpha-O-GlcNAcylated WTA <=> AMP + Diphosphate + G13175 (R12871, EC 6.1.1.13). Catalysed by D-alanine--poly(phosphoribitol) ligase subunit 1: F7P10_04550.
* D-Alanine + beta-O-GlcNAcylated WTA => (Ala)1 (GlcNAc)2 (Gro)2 (ManNAc)1 (Rib-ol)1 (*)1 (P)3 (PP-Und)1. ATP + D-Alanine + beta-O-GlcNAcylated WTA <=> AMP + Diphosphate + G13177 (R12873, EC 6.1.1.13). Catalysed by D-alanine--poly(phosphoribitol) ligase subunit 1: F7P10_04550.
* D-Alanine + (GlcNAc)2 (Gro)2 (ManNAc)1 (Rib-ol)1 (*)1 (P)3 (PP-Und)1 => (Ala)1 (GlcNAc)2 (Gro)2 (ManNAc)1 (Rib-ol)1 (*)1 (P)3 (PP-Und)1. ATP + D-Alanine + G13178 <=> AMP + Diphosphate + G13179 (R12875, EC 6.1.1.13). Catalysed by D-alanine--poly(phosphoribitol) ligase subunit 1: F7P10_04550.

The pathway described above: Teichoic acid biosynthesis - Actinomadura sp. WMMB 499
KEGG pathway actw00552
Class: Metabolism > Glycan biosynthesis and metabolism
